Phytic acid biosynthesis

Organism: Sesamum indicum
Source: Plant Reactome R-SIN-9640027; GO: myo-inositol hexakisphosphate biosynthetic process (GO:0010264)

Inferred computationally, by protein orthology, from the curated rice pathway; names of forms and residue numbers follow that pathway's proteins.

Part of: Secondary metabolism
Contains the pathways:
- Phytic acid biosynthesis (lipid-independent)

Genes (sub-pathways included) (6): ITPK4, LOC105171179, SIN_1004338, SIN_1005966, SIN_1012690, SIN_1023150